Regulon: Sme2.5_02533.1_g00002.1 targets (part 3 of 5)
Species: Solanum melongena
Database: PlantRegMap
Method: promoter scan with the factor's binding motif, no further support

Genes with the motif in their promoter, continued:
Sme2.5_02130.1_g00012.1, Sme2.5_02130.1_g00013.1, Sme2.5_02131.1_g00007.1, Sme2.5_02132.1_g00002.1, Sme2.5_02135.1_g00001.1, Sme2.5_02135.1_g00010.1, Sme2.5_02135.1_g00011.1, Sme2.5_02136.1_g00006.1, Sme2.5_02142.1_g00005.1, Sme2.5_02149.1_g00008.1, Sme2.5_02151.1_g00006.1, Sme2.5_02153.1_g00003.1, Sme2.5_02154.1_g00002.1, Sme2.5_02154.1_g00006.1, Sme2.5_02156.1_g00004.1, Sme2.5_02158.1_g00004.1, Sme2.5_02159.1_g00010.1, Sme2.5_02161.1_g00006.1, Sme2.5_02162.1_g00003.1, Sme2.5_02164.1_g00007.1, Sme2.5_02164.1_g00008.1, Sme2.5_02166.1_g00003.1, Sme2.5_02174.1_g00005.1, Sme2.5_02175.1_g00004.1, Sme2.5_02176.1_g00002.1,
Sme2.5_02177.1_g00002.1, Sme2.5_02177.1_g00007.1, Sme2.5_02178.1_g00008.1, Sme2.5_02182.1_g00002.1, Sme2.5_02182.1_g00007.1, Sme2.5_02185.1_g00005.1, Sme2.5_02185.1_g00006.1, Sme2.5_02185.1_g00010.1, Sme2.5_02187.1_g00002.1, Sme2.5_02187.1_g00004.1, Sme2.5_02188.1_g00005.1, Sme2.5_02188.1_g00006.1, Sme2.5_02190.1_g00007.1, Sme2.5_02192.1_g00013.1, Sme2.5_02194.1_g00006.1, Sme2.5_02195.1_g00004.1, Sme2.5_02195.1_g00007.1, Sme2.5_02198.1_g00001.1, Sme2.5_02198.1_g00005.1, Sme2.5_02198.1_g00007.1, Sme2.5_02199.1_g00002.1, Sme2.5_02201.1_g00005.1, Sme2.5_02201.1_g00009.1, Sme2.5_02201.1_g00010.1, Sme2.5_02205.1_g00008.1,
Sme2.5_02207.1_g00006.1, Sme2.5_02208.1_g00006.1, Sme2.5_02209.1_g00008.1, Sme2.5_02210.1_g00005.1, Sme2.5_02213.1_g00003.1, Sme2.5_02214.1_g00007.1, Sme2.5_02219.1_g00005.1, Sme2.5_02225.1_g00005.1, Sme2.5_02227.1_g00007.1, Sme2.5_02228.1_g00005.1, Sme2.5_02228.1_g00007.1, Sme2.5_02228.1_g00010.1, Sme2.5_02233.1_g00003.1, Sme2.5_02233.1_g00011.1, Sme2.5_02234.1_g00002.1, Sme2.5_02234.1_g00004.1, Sme2.5_02234.1_g00005.1, Sme2.5_02235.1_g00006.1, Sme2.5_02237.1_g00004.1, Sme2.5_02238.1_g00004.1, Sme2.5_02242.1_g00003.1, Sme2.5_02244.1_g00001.1, Sme2.5_02245.1_g00001.1, Sme2.5_02246.1_g00005.1, Sme2.5_02246.1_g00008.1,
Sme2.5_02248.1_g00011.1, Sme2.5_02253.1_g00001.1, Sme2.5_02254.1_g00007.1, Sme2.5_02257.1_g00004.1, Sme2.5_02260.1_g00004.1, Sme2.5_02261.1_g00003.1, Sme2.5_02262.1_g00004.1, Sme2.5_02262.1_g00005.1, Sme2.5_02263.1_g00001.1, Sme2.5_02266.1_g00007.1, Sme2.5_02266.1_g00008.1, Sme2.5_02267.1_g00008.1, Sme2.5_02268.1_g00002.1, Sme2.5_02268.1_g00011.1, Sme2.5_02269.1_g00007.1, Sme2.5_02270.1_g00002.1, Sme2.5_02274.1_g00001.1, Sme2.5_02275.1_g00004.1, Sme2.5_02278.1_g00004.1, Sme2.5_02278.1_g00005.1, Sme2.5_02278.1_g00006.1, Sme2.5_02280.1_g00002.1, Sme2.5_02281.1_g00004.1, Sme2.5_02284.1_g00017.1, Sme2.5_02289.1_g00001.1,
Sme2.5_02289.1_g00002.1, Sme2.5_02289.1_g00006.1, Sme2.5_02289.1_g00007.1, Sme2.5_02290.1_g00001.1, Sme2.5_02290.1_g00006.1, Sme2.5_02290.1_g00007.1, Sme2.5_02291.1_g00005.1, Sme2.5_02292.1_g00011.1, Sme2.5_02293.1_g00003.1, Sme2.5_02294.1_g00006.1, Sme2.5_02294.1_g00007.1, Sme2.5_02295.1_g00011.1, Sme2.5_02298.1_g00001.1, Sme2.5_02298.1_g00003.1, Sme2.5_02302.1_g00001.1, Sme2.5_02303.1_g00004.1, Sme2.5_02305.1_g00005.1, Sme2.5_02309.1_g00005.1, Sme2.5_02309.1_g00015.1, Sme2.5_02312.1_g00007.1, Sme2.5_02314.1_g00007.1, Sme2.5_02317.1_g00006.1, Sme2.5_02319.1_g00006.1, Sme2.5_02321.1_g00005.1, Sme2.5_02323.1_g00004.1,
Sme2.5_02325.1_g00007.1, Sme2.5_02327.1_g00003.1, Sme2.5_02329.1_g00004.1, Sme2.5_02330.1_g00004.1, Sme2.5_02330.1_g00007.1, Sme2.5_02332.1_g00001.1, Sme2.5_02338.1_g00006.1, Sme2.5_02343.1_g00007.1, Sme2.5_02343.1_g00008.1, Sme2.5_02347.1_g00002.1, Sme2.5_02347.1_g00006.1, Sme2.5_02347.1_g00007.1, Sme2.5_02349.1_g00003.1, Sme2.5_02351.1_g00006.1, Sme2.5_02352.1_g00002.1, Sme2.5_02352.1_g00003.1, Sme2.5_02353.1_g00003.1, Sme2.5_02353.1_g00004.1, Sme2.5_02353.1_g00007.1, Sme2.5_02353.1_g00008.1, Sme2.5_02354.1_g00004.1, Sme2.5_02355.1_g00001.1, Sme2.5_02355.1_g00012.1, Sme2.5_02358.1_g00006.1, Sme2.5_02362.1_g00002.1,
Sme2.5_02362.1_g00005.1, Sme2.5_02364.1_g00002.1, Sme2.5_02368.1_g00001.1, Sme2.5_02368.1_g00006.1, Sme2.5_02370.1_g00002.1, Sme2.5_02374.1_g00004.1, Sme2.5_02375.1_g00006.1, Sme2.5_02376.1_g00005.1, Sme2.5_02376.1_g00006.1, Sme2.5_02380.1_g00003.1, Sme2.5_02381.1_g00001.1, Sme2.5_02384.1_g00001.1, Sme2.5_02384.1_g00006.1, Sme2.5_02386.1_g00004.1, Sme2.5_02386.1_g00007.1, Sme2.5_02389.1_g00004.1, Sme2.5_02390.1_g00005.1, Sme2.5_02391.1_g00002.1, Sme2.5_02391.1_g00003.1, Sme2.5_02393.1_g00008.1, Sme2.5_02398.1_g00006.1, Sme2.5_02398.1_g00010.1, Sme2.5_02401.1_g00003.1, Sme2.5_02401.1_g00004.1, Sme2.5_02403.1_g00005.1,
Sme2.5_02405.1_g00002.1, Sme2.5_02406.1_g00010.1, Sme2.5_02408.1_g00002.1, Sme2.5_02408.1_g00006.1, Sme2.5_02408.1_g00008.1, Sme2.5_02409.1_g00001.1, Sme2.5_02411.1_g00004.1, Sme2.5_02413.1_g00001.1, Sme2.5_02418.1_g00007.1, Sme2.5_02419.1_g00004.1, Sme2.5_02420.1_g00013.1, Sme2.5_02428.1_g00004.1, Sme2.5_02428.1_g00006.1, Sme2.5_02429.1_g00004.1, Sme2.5_02429.1_g00006.1, Sme2.5_02430.1_g00007.1, Sme2.5_02432.1_g00011.1, Sme2.5_02438.1_g00005.1, Sme2.5_02440.1_g00001.1, Sme2.5_02440.1_g00003.1, Sme2.5_02440.1_g00007.1, Sme2.5_02441.1_g00004.1, Sme2.5_02441.1_g00010.1, Sme2.5_02444.1_g00002.1, Sme2.5_02445.1_g00012.1,
Sme2.5_02446.1_g00010.1, Sme2.5_02446.1_g00011.1, Sme2.5_02451.1_g00006.1, Sme2.5_02453.1_g00005.1, Sme2.5_02454.1_g00002.1, Sme2.5_02456.1_g00007.1, Sme2.5_02458.1_g00009.1, Sme2.5_02459.1_g00003.1, Sme2.5_02461.1_g00002.1, Sme2.5_02463.1_g00006.1, Sme2.5_02464.1_g00004.1, Sme2.5_02465.1_g00002.1, Sme2.5_02466.1_g00003.1, Sme2.5_02466.1_g00004.1, Sme2.5_02467.1_g00006.1, Sme2.5_02471.1_g00002.1, Sme2.5_02473.1_g00003.1, Sme2.5_02474.1_g00002.1, Sme2.5_02476.1_g00003.1, Sme2.5_02482.1_g00008.1, Sme2.5_02487.1_g00003.1, Sme2.5_02488.1_g00002.1, Sme2.5_02492.1_g00004.1, Sme2.5_02493.1_g00006.1, Sme2.5_02494.1_g00002.1,
Sme2.5_02495.1_g00003.1, Sme2.5_02495.1_g00004.1, Sme2.5_02496.1_g00003.1, Sme2.5_02498.1_g00004.1, Sme2.5_02498.1_g00007.1, Sme2.5_02499.1_g00002.1, Sme2.5_02500.1_g00004.1, Sme2.5_02500.1_g00011.1, Sme2.5_02503.1_g00004.1, Sme2.5_02503.1_g00012.1, Sme2.5_02503.1_g00015.1, Sme2.5_02503.1_g00017.1, Sme2.5_02509.1_g00002.1, Sme2.5_02509.1_g00007.1, Sme2.5_02511.1_g00009.1, Sme2.5_02514.1_g00002.1, Sme2.5_02516.1_g00009.1, Sme2.5_02516.1_g00010.1, Sme2.5_02516.1_g00012.1, Sme2.5_02518.1_g00006.1, Sme2.5_02518.1_g00011.1, Sme2.5_02527.1_g00006.1, Sme2.5_02533.1_g00002.1, Sme2.5_02537.1_g00009.1, Sme2.5_02546.1_g00005.1,
Sme2.5_02549.1_g00002.1, Sme2.5_02550.1_g00007.1, Sme2.5_02554.1_g00004.1, Sme2.5_02554.1_g00005.1, Sme2.5_02556.1_g00008.1, Sme2.5_02556.1_g00011.1, Sme2.5_02557.1_g00007.1, Sme2.5_02557.1_g00013.1, Sme2.5_02557.1_g00017.1, Sme2.5_02559.1_g00004.1, Sme2.5_02559.1_g00008.1, Sme2.5_02559.1_g00011.1, Sme2.5_02561.1_g00003.1, Sme2.5_02562.1_g00004.1, Sme2.5_02562.1_g00007.1, Sme2.5_02566.1_g00002.1, Sme2.5_02567.1_g00011.1, Sme2.5_02569.1_g00007.1, Sme2.5_02577.1_g00003.1, Sme2.5_02581.1_g00001.1, Sme2.5_02584.1_g00002.1, Sme2.5_02584.1_g00003.1, Sme2.5_02585.1_g00003.1, Sme2.5_02585.1_g00007.1, Sme2.5_02585.1_g00008.1,
Sme2.5_02588.1_g00001.1, Sme2.5_02588.1_g00006.1, Sme2.5_02591.1_g00011.1, Sme2.5_02594.1_g00005.1, Sme2.5_02595.1_g00008.1, Sme2.5_02596.1_g00001.1, Sme2.5_02596.1_g00005.1, Sme2.5_02600.1_g00002.1, Sme2.5_02601.1_g00002.1, Sme2.5_02604.1_g00004.1, Sme2.5_02612.1_g00005.1, Sme2.5_02621.1_g00012.1, Sme2.5_02622.1_g00009.1, Sme2.5_02626.1_g00006.1, Sme2.5_02627.1_g00003.1, Sme2.5_02628.1_g00012.1, Sme2.5_02631.1_g00001.1, Sme2.5_02634.1_g00001.1, Sme2.5_02635.1_g00002.1, Sme2.5_02641.1_g00004.1, Sme2.5_02642.1_g00001.1, Sme2.5_02643.1_g00001.1, Sme2.5_02644.1_g00004.1, Sme2.5_02650.1_g00005.1, Sme2.5_02650.1_g00008.1,
Sme2.5_02650.1_g00009.1, Sme2.5_02651.1_g00002.1, Sme2.5_02653.1_g00001.1, Sme2.5_02655.1_g00001.1, Sme2.5_02656.1_g00003.1, Sme2.5_02656.1_g00006.1, Sme2.5_02658.1_g00013.1, Sme2.5_02660.1_g00009.1, Sme2.5_02662.1_g00002.1, Sme2.5_02664.1_g00004.1, Sme2.5_02664.1_g00005.1, Sme2.5_02665.1_g00003.1, Sme2.5_02670.1_g00006.1, Sme2.5_02671.1_g00009.1, Sme2.5_02676.1_g00001.1, Sme2.5_02676.1_g00003.1, Sme2.5_02676.1_g00005.1, Sme2.5_02676.1_g00010.1, Sme2.5_02677.1_g00002.1, Sme2.5_02677.1_g00004.1, Sme2.5_02680.1_g00007.1, Sme2.5_02682.1_g00004.1, Sme2.5_02682.1_g00005.1, Sme2.5_02683.1_g00004.1, Sme2.5_02683.1_g00007.1,
Sme2.5_02687.1_g00003.1, Sme2.5_02688.1_g00002.1, Sme2.5_02689.1_g00006.1, Sme2.5_02690.1_g00005.1, Sme2.5_02690.1_g00007.1, Sme2.5_02690.1_g00008.1, Sme2.5_02691.1_g00004.1, Sme2.5_02691.1_g00005.1, Sme2.5_02694.1_g00008.1, Sme2.5_02699.1_g00001.1, Sme2.5_02700.1_g00006.1, Sme2.5_02701.1_g00004.1, Sme2.5_02703.1_g00001.1, Sme2.5_02703.1_g00002.1, Sme2.5_02706.1_g00006.1, Sme2.5_02708.1_g00002.1, Sme2.5_02708.1_g00009.1, Sme2.5_02709.1_g00013.1, Sme2.5_02711.1_g00005.1, Sme2.5_02712.1_g00003.1, Sme2.5_02712.1_g00005.1, Sme2.5_02712.1_g00007.1, Sme2.5_02714.1_g00006.1, Sme2.5_02716.1_g00002.1, Sme2.5_02720.1_g00008.1,
Sme2.5_02722.1_g00007.1, Sme2.5_02723.1_g00005.1, Sme2.5_02724.1_g00006.1, Sme2.5_02728.1_g00002.1, Sme2.5_02728.1_g00003.1, Sme2.5_02730.1_g00001.1, Sme2.5_02730.1_g00016.1, Sme2.5_02733.1_g00008.1, Sme2.5_02736.1_g00003.1, Sme2.5_02738.1_g00005.1, Sme2.5_02740.1_g00007.1, Sme2.5_02744.1_g00002.1, Sme2.5_02748.1_g00002.1, Sme2.5_02749.1_g00002.1, Sme2.5_02750.1_g00003.1, Sme2.5_02750.1_g00004.1, Sme2.5_02752.1_g00005.1, Sme2.5_02752.1_g00009.1, Sme2.5_02752.1_g00010.1, Sme2.5_02753.1_g00007.1, Sme2.5_02754.1_g00004.1, Sme2.5_02754.1_g00006.1, Sme2.5_02754.1_g00010.1, Sme2.5_02756.1_g00007.1, Sme2.5_02758.1_g00005.1,
Sme2.5_02760.1_g00001.1, Sme2.5_02760.1_g00007.1, Sme2.5_02765.1_g00002.1, Sme2.5_02766.1_g00003.1, Sme2.5_02768.1_g00002.1, Sme2.5_02768.1_g00003.1, Sme2.5_02770.1_g00006.1, Sme2.5_02771.1_g00005.1, Sme2.5_02771.1_g00010.1, Sme2.5_02776.1_g00006.1, Sme2.5_02777.1_g00008.1, Sme2.5_02778.1_g00007.1, Sme2.5_02784.1_g00005.1, Sme2.5_02784.1_g00006.1, Sme2.5_02785.1_g00005.1, Sme2.5_02785.1_g00006.1, Sme2.5_02790.1_g00002.1, Sme2.5_02791.1_g00003.1, Sme2.5_02791.1_g00004.1, Sme2.5_02792.1_g00001.1, Sme2.5_02795.1_g00001.1, Sme2.5_02795.1_g00004.1, Sme2.5_02796.1_g00009.1, Sme2.5_02798.1_g00005.1, Sme2.5_02802.1_g00003.1,
Sme2.5_02805.1_g00002.1, Sme2.5_02808.1_g00002.1, Sme2.5_02809.1_g00001.1, Sme2.5_02809.1_g00008.1, Sme2.5_02809.1_g00009.1, Sme2.5_02809.1_g00010.1, Sme2.5_02809.1_g00014.1, Sme2.5_02810.1_g00002.1, Sme2.5_02815.1_g00012.1, Sme2.5_02816.1_g00002.1, Sme2.5_02818.1_g00006.1, Sme2.5_02818.1_g00007.1, Sme2.5_02824.1_g00005.1, Sme2.5_02824.1_g00007.1, Sme2.5_02825.1_g00008.1, Sme2.5_02826.1_g00004.1, Sme2.5_02827.1_g00002.1, Sme2.5_02827.1_g00004.1, Sme2.5_02831.1_g00003.1, Sme2.5_02831.1_g00008.1, Sme2.5_02832.1_g00006.1, Sme2.5_02833.1_g00008.1, Sme2.5_02833.1_g00012.1, Sme2.5_02838.1_g00002.1, Sme2.5_02841.1_g00002.1,
Sme2.5_02844.1_g00003.1, Sme2.5_02846.1_g00005.1, Sme2.5_02847.1_g00005.1, Sme2.5_02852.1_g00002.1, Sme2.5_02852.1_g00003.1, Sme2.5_02852.1_g00006.1, Sme2.5_02852.1_g00008.1, Sme2.5_02857.1_g00004.1, Sme2.5_02857.1_g00009.1, Sme2.5_02857.1_g00012.1, Sme2.5_02858.1_g00002.1, Sme2.5_02858.1_g00003.1, Sme2.5_02860.1_g00002.1, Sme2.5_02861.1_g00002.1, Sme2.5_02868.1_g00003.1, Sme2.5_02874.1_g00002.1, Sme2.5_02874.1_g00006.1, Sme2.5_02876.1_g00005.1, Sme2.5_02877.1_g00002.1, Sme2.5_02877.1_g00003.1, Sme2.5_02877.1_g00006.1, Sme2.5_02880.1_g00004.1, Sme2.5_02882.1_g00002.1, Sme2.5_02883.1_g00008.1, Sme2.5_02885.1_g00003.1,
Sme2.5_02885.1_g00004.1, Sme2.5_02885.1_g00005.1, Sme2.5_02885.1_g00006.1, Sme2.5_02885.1_g00007.1, Sme2.5_02891.1_g00007.1, Sme2.5_02899.1_g00005.1, Sme2.5_02901.1_g00003.1, Sme2.5_02902.1_g00006.1, Sme2.5_02903.1_g00006.1, Sme2.5_02904.1_g00004.1, Sme2.5_02907.1_g00003.1, Sme2.5_02907.1_g00006.1, Sme2.5_02909.1_g00004.1, Sme2.5_02909.1_g00007.1, Sme2.5_02913.1_g00004.1, Sme2.5_02913.1_g00005.1, Sme2.5_02920.1_g00001.1, Sme2.5_02920.1_g00002.1, Sme2.5_02922.1_g00009.1, Sme2.5_02925.1_g00003.1, Sme2.5_02926.1_g00003.1, Sme2.5_02926.1_g00005.1, Sme2.5_02928.1_g00004.1, Sme2.5_02931.1_g00007.1, Sme2.5_02933.1_g00005.1,
Sme2.5_02933.1_g00007.1, Sme2.5_02933.1_g00009.1, Sme2.5_02935.1_g00002.1, Sme2.5_02935.1_g00003.1, Sme2.5_02942.1_g00006.1, Sme2.5_02945.1_g00005.1, Sme2.5_02945.1_g00006.1, Sme2.5_02946.1_g00001.1, Sme2.5_02949.1_g00002.1, Sme2.5_02949.1_g00008.1, Sme2.5_02950.1_g00008.1, Sme2.5_02951.1_g00001.1, Sme2.5_02954.1_g00005.1, Sme2.5_02955.1_g00005.1, Sme2.5_02958.1_g00005.1, Sme2.5_02960.1_g00010.1, Sme2.5_02968.1_g00004.1, Sme2.5_02968.1_g00006.1, Sme2.5_02969.1_g00004.1, Sme2.5_02973.1_g00003.1, Sme2.5_02975.1_g00004.1, Sme2.5_02976.1_g00004.1, Sme2.5_02981.1_g00005.1, Sme2.5_02982.1_g00003.1, Sme2.5_02988.1_g00001.1,
Sme2.5_02990.1_g00002.1, Sme2.5_02991.1_g00013.1, Sme2.5_02994.1_g00001.1, Sme2.5_02998.1_g00001.1, Sme2.5_02998.1_g00003.1, Sme2.5_03000.1_g00004.1, Sme2.5_03002.1_g00007.1, Sme2.5_03006.1_g00002.1, Sme2.5_03010.1_g00002.1, Sme2.5_03012.1_g00002.1, Sme2.5_03014.1_g00014.1, Sme2.5_03015.1_g00004.1, Sme2.5_03016.1_g00003.1, Sme2.5_03017.1_g00003.1, Sme2.5_03018.1_g00002.1, Sme2.5_03019.1_g00003.1, Sme2.5_03019.1_g00007.1, Sme2.5_03026.1_g00006.1, Sme2.5_03027.1_g00008.1, Sme2.5_03028.1_g00001.1, Sme2.5_03029.1_g00005.1, Sme2.5_03029.1_g00006.1, Sme2.5_03030.1_g00005.1, Sme2.5_03030.1_g00007.1, Sme2.5_03037.1_g00008.1,
Sme2.5_03039.1_g00007.1, Sme2.5_03039.1_g00008.1, Sme2.5_03039.1_g00010.1, Sme2.5_03042.1_g00003.1, Sme2.5_03043.1_g00001.1, Sme2.5_03048.1_g00010.1, Sme2.5_03048.1_g00011.1, Sme2.5_03053.1_g00001.1, Sme2.5_03053.1_g00003.1, Sme2.5_03054.1_g00005.1, Sme2.5_03055.1_g00004.1, Sme2.5_03057.1_g00002.1, Sme2.5_03061.1_g00003.1, Sme2.5_03064.1_g00004.1, Sme2.5_03068.1_g00004.1, Sme2.5_03072.1_g00001.1, Sme2.5_03073.1_g00002.1, Sme2.5_03073.1_g00009.1, Sme2.5_03075.1_g00008.1, Sme2.5_03079.1_g00002.1, Sme2.5_03080.1_g00001.1, Sme2.5_03081.1_g00008.1, Sme2.5_03082.1_g00008.1, Sme2.5_03083.1_g00001.1, Sme2.5_03084.1_g00006.1,
Sme2.5_03088.1_g00004.1, Sme2.5_03088.1_g00010.1, Sme2.5_03095.1_g00001.1, Sme2.5_03096.1_g00003.1, Sme2.5_03100.1_g00005.1, Sme2.5_03101.1_g00003.1, Sme2.5_03103.1_g00001.1, Sme2.5_03104.1_g00004.1, Sme2.5_03104.1_g00005.1, Sme2.5_03105.1_g00004.1, Sme2.5_03106.1_g00001.1, Sme2.5_03106.1_g00002.1, Sme2.5_03110.1_g00007.1, Sme2.5_03110.1_g00013.1, Sme2.5_03113.1_g00002.1, Sme2.5_03113.1_g00006.1, Sme2.5_03117.1_g00004.1, Sme2.5_03122.1_g00008.1, Sme2.5_03124.1_g00002.1, Sme2.5_03125.1_g00001.1, Sme2.5_03125.1_g00003.1, Sme2.5_03125.1_g00005.1, Sme2.5_03126.1_g00003.1, Sme2.5_03126.1_g00005.1, Sme2.5_03126.1_g00011.1,
Sme2.5_03126.1_g00012.1, Sme2.5_03127.1_g00003.1, Sme2.5_03129.1_g00002.1, Sme2.5_03129.1_g00006.1, Sme2.5_03129.1_g00007.1, Sme2.5_03131.1_g00008.1, Sme2.5_03132.1_g00001.1, Sme2.5_03134.1_g00001.1, Sme2.5_03138.1_g00007.1, Sme2.5_03139.1_g00002.1, Sme2.5_03142.1_g00001.1, Sme2.5_03146.1_g00003.1, Sme2.5_03146.1_g00004.1, Sme2.5_03148.1_g00007.1, Sme2.5_03149.1_g00002.1, Sme2.5_03151.1_g00001.1, Sme2.5_03154.1_g00004.1, Sme2.5_03155.1_g00001.1, Sme2.5_03156.1_g00001.1, Sme2.5_03157.1_g00002.1, Sme2.5_03158.1_g00004.1, Sme2.5_03160.1_g00003.1, Sme2.5_03161.1_g00008.1, Sme2.5_03164.1_g00005.1, Sme2.5_03166.1_g00007.1,
Sme2.5_03170.1_g00010.1, Sme2.5_03177.1_g00004.1, Sme2.5_03180.1_g00002.1, Sme2.5_03181.1_g00001.1, Sme2.5_03181.1_g00002.1, Sme2.5_03181.1_g00007.1, Sme2.5_03185.1_g00006.1, Sme2.5_03189.1_g00004.1, Sme2.5_03189.1_g00005.1, Sme2.5_03196.1_g00002.1, Sme2.5_03197.1_g00004.1, Sme2.5_03204.1_g00002.1, Sme2.5_03204.1_g00005.1, Sme2.5_03210.1_g00010.1, Sme2.5_03212.1_g00002.1, Sme2.5_03213.1_g00005.1, Sme2.5_03214.1_g00014.1, Sme2.5_03216.1_g00004.1, Sme2.5_03218.1_g00007.1, Sme2.5_03219.1_g00004.1, Sme2.5_03220.1_g00001.1, Sme2.5_03223.1_g00001.1, Sme2.5_03231.1_g00006.1, Sme2.5_03231.1_g00007.1, Sme2.5_03231.1_g00009.1,
Sme2.5_03233.1_g00001.1, Sme2.5_03237.1_g00002.1, Sme2.5_03237.1_g00003.1, Sme2.5_03240.1_g00003.1, Sme2.5_03242.1_g00007.1, Sme2.5_03244.1_g00007.1, Sme2.5_03248.1_g00006.1, Sme2.5_03252.1_g00009.1, Sme2.5_03258.1_g00002.1, Sme2.5_03258.1_g00004.1, Sme2.5_03260.1_g00005.1, Sme2.5_03262.1_g00004.1, Sme2.5_03267.1_g00003.1, Sme2.5_03269.1_g00005.1, Sme2.5_03271.1_g00001.1, Sme2.5_03272.1_g00004.1, Sme2.5_03274.1_g00005.1, Sme2.5_03274.1_g00010.1, Sme2.5_03282.1_g00007.1, Sme2.5_03284.1_g00003.1, Sme2.5_03289.1_g00004.1, Sme2.5_03293.1_g00007.1, Sme2.5_03293.1_g00008.1, Sme2.5_03294.1_g00005.1, Sme2.5_03294.1_g00008.1,
Sme2.5_03296.1_g00003.1, Sme2.5_03297.1_g00001.1, Sme2.5_03297.1_g00002.1, Sme2.5_03297.1_g00004.1, Sme2.5_03297.1_g00005.1, Sme2.5_03298.1_g00005.1, Sme2.5_03301.1_g00001.1, Sme2.5_03302.1_g00005.1, Sme2.5_03303.1_g00004.1, Sme2.5_03305.1_g00002.1, Sme2.5_03308.1_g00002.1, Sme2.5_03308.1_g00008.1, Sme2.5_03309.1_g00002.1, Sme2.5_03313.1_g00007.1, Sme2.5_03318.1_g00004.1, Sme2.5_03318.1_g00005.1, Sme2.5_03321.1_g00013.1, Sme2.5_03322.1_g00003.1, Sme2.5_03323.1_g00002.1, Sme2.5_03323.1_g00007.1, Sme2.5_03328.1_g00001.1, Sme2.5_03336.1_g00002.1, Sme2.5_03336.1_g00006.1, Sme2.5_03337.1_g00003.1, Sme2.5_03338.1_g00001.1,
Sme2.5_03342.1_g00001.1, Sme2.5_03342.1_g00004.1, Sme2.5_03351.1_g00012.1, Sme2.5_03351.1_g00013.1, Sme2.5_03352.1_g00006.1, Sme2.5_03354.1_g00005.1, Sme2.5_03360.1_g00003.1, Sme2.5_03361.1_g00001.1, Sme2.5_03361.1_g00003.1, Sme2.5_03364.1_g00001.1, Sme2.5_03364.1_g00002.1, Sme2.5_03371.1_g00007.1, Sme2.5_03373.1_g00003.1, Sme2.5_03373.1_g00007.1, Sme2.5_03374.1_g00003.1, Sme2.5_03381.1_g00003.1, Sme2.5_03381.1_g00004.1, Sme2.5_03387.1_g00005.1, Sme2.5_03387.1_g00006.1, Sme2.5_03388.1_g00002.1, Sme2.5_03388.1_g00006.1, Sme2.5_03394.1_g00005.1, Sme2.5_03397.1_g00002.1, Sme2.5_03397.1_g00004.1, Sme2.5_03401.1_g00002.1,
Sme2.5_03403.1_g00002.1, Sme2.5_03403.1_g00003.1, Sme2.5_03403.1_g00005.1, Sme2.5_03408.1_g00003.1, Sme2.5_03409.1_g00006.1, Sme2.5_03411.1_g00006.1, Sme2.5_03412.1_g00001.1, Sme2.5_03415.1_g00011.1, Sme2.5_03416.1_g00001.1, Sme2.5_03416.1_g00006.1, Sme2.5_03422.1_g00001.1, Sme2.5_03425.1_g00004.1, Sme2.5_03427.1_g00010.1, Sme2.5_03430.1_g00002.1, Sme2.5_03430.1_g00003.1, Sme2.5_03433.1_g00004.1, Sme2.5_03449.1_g00008.1, Sme2.5_03450.1_g00005.1, Sme2.5_03453.1_g00001.1, Sme2.5_03455.1_g00004.1, Sme2.5_03456.1_g00002.1, Sme2.5_03460.1_g00003.1, Sme2.5_03461.1_g00003.1, Sme2.5_03463.1_g00001.1, Sme2.5_03463.1_g00002.1,
Sme2.5_03464.1_g00001.1, Sme2.5_03464.1_g00002.1, Sme2.5_03465.1_g00003.1, Sme2.5_03465.1_g00005.1, Sme2.5_03469.1_g00004.1, Sme2.5_03475.1_g00006.1, Sme2.5_03475.1_g00007.1, Sme2.5_03476.1_g00001.1, Sme2.5_03476.1_g00004.1, Sme2.5_03478.1_g00004.1, Sme2.5_03479.1_g00005.1, Sme2.5_03482.1_g00001.1, Sme2.5_03482.1_g00005.1, Sme2.5_03484.1_g00004.1, Sme2.5_03484.1_g00005.1, Sme2.5_03486.1_g00005.1, Sme2.5_03490.1_g00003.1, Sme2.5_03491.1_g00005.1, Sme2.5_03495.1_g00003.1, Sme2.5_03498.1_g00005.1, Sme2.5_03500.1_g00004.1, Sme2.5_03502.1_g00004.1, Sme2.5_03503.1_g00001.1, Sme2.5_03504.1_g00004.1, Sme2.5_03504.1_g00008.1,
Sme2.5_03506.1_g00003.1, Sme2.5_03511.1_g00005.1, Sme2.5_03511.1_g00006.1, Sme2.5_03512.1_g00008.1, Sme2.5_03517.1_g00002.1, Sme2.5_03521.1_g00006.1, Sme2.5_03522.1_g00002.1, Sme2.5_03527.1_g00005.1, Sme2.5_03528.1_g00004.1, Sme2.5_03533.1_g00001.1, Sme2.5_03533.1_g00003.1, Sme2.5_03534.1_g00007.1, Sme2.5_03537.1_g00005.1, Sme2.5_03537.1_g00006.1, Sme2.5_03539.1_g00005.1, Sme2.5_03543.1_g00001.1, Sme2.5_03545.1_g00001.1, Sme2.5_03545.1_g00003.1, Sme2.5_03549.1_g00008.1, Sme2.5_03550.1_g00001.1, Sme2.5_03550.1_g00002.1, Sme2.5_03551.1_g00004.1, Sme2.5_03551.1_g00005.1, Sme2.5_03551.1_g00006.1, Sme2.5_03554.1_g00005.1,
Sme2.5_03554.1_g00008.1, Sme2.5_03555.1_g00001.1, Sme2.5_03559.1_g00004.1, Sme2.5_03561.1_g00005.1, Sme2.5_03561.1_g00007.1, Sme2.5_03563.1_g00001.1, Sme2.5_03563.1_g00004.1, Sme2.5_03564.1_g00003.1, Sme2.5_03565.1_g00005.1, Sme2.5_03568.1_g00005.1, Sme2.5_03575.1_g00002.1, Sme2.5_03577.1_g00002.1, Sme2.5_03579.1_g00002.1, Sme2.5_03579.1_g00007.1, Sme2.5_03580.1_g00006.1, Sme2.5_03581.1_g00006.1, Sme2.5_03590.1_g00007.1, Sme2.5_03590.1_g00008.1, Sme2.5_03592.1_g00010.1, Sme2.5_03593.1_g00006.1, Sme2.5_03595.1_g00004.1, Sme2.5_03596.1_g00003.1, Sme2.5_03598.1_g00001.1, Sme2.5_03598.1_g00003.1, Sme2.5_03599.1_g00006.1,
Sme2.5_03602.1_g00004.1, Sme2.5_03604.1_g00002.1, Sme2.5_03609.1_g00003.1, Sme2.5_03609.1_g00004.1, Sme2.5_03611.1_g00001.1, Sme2.5_03614.1_g00004.1, Sme2.5_03615.1_g00008.1, Sme2.5_03616.1_g00007.1, Sme2.5_03619.1_g00003.1, Sme2.5_03623.1_g00005.1, Sme2.5_03623.1_g00008.1, Sme2.5_03623.1_g00010.1, Sme2.5_03628.1_g00005.1, Sme2.5_03631.1_g00001.1, Sme2.5_03632.1_g00002.1, Sme2.5_03632.1_g00003.1, Sme2.5_03632.1_g00004.1, Sme2.5_03633.1_g00005.1, Sme2.5_03634.1_g00004.1, Sme2.5_03635.1_g00005.1, Sme2.5_03637.1_g00010.1, Sme2.5_03637.1_g00012.1, Sme2.5_03642.1_g00005.1, Sme2.5_03643.1_g00004.1, Sme2.5_03644.1_g00006.1,
Sme2.5_03647.1_g00002.1, Sme2.5_03660.1_g00003.1, Sme2.5_03663.1_g00007.1, Sme2.5_03666.1_g00004.1, Sme2.5_03667.1_g00002.1, Sme2.5_03667.1_g00004.1, Sme2.5_03667.1_g00006.1, Sme2.5_03669.1_g00004.1, Sme2.5_03669.1_g00005.1, Sme2.5_03670.1_g00007.1, Sme2.5_03673.1_g00002.1, Sme2.5_03673.1_g00007.1, Sme2.5_03676.1_g00001.1, Sme2.5_03676.1_g00005.1, Sme2.5_03676.1_g00009.1, Sme2.5_03678.1_g00016.1, Sme2.5_03678.1_g00018.1, Sme2.5_03679.1_g00001.1, Sme2.5_03679.1_g00007.1, Sme2.5_03681.1_g00001.1, Sme2.5_03681.1_g00002.1, Sme2.5_03681.1_g00003.1, Sme2.5_03681.1_g00004.1, Sme2.5_03681.1_g00005.1, Sme2.5_03682.1_g00002.1,
Sme2.5_03682.1_g00007.1, Sme2.5_03686.1_g00004.1, Sme2.5_03686.1_g00007.1, Sme2.5_03686.1_g00008.1, Sme2.5_03689.1_g00005.1, Sme2.5_03692.1_g00002.1, Sme2.5_03695.1_g00001.1, Sme2.5_03702.1_g00001.1, Sme2.5_03702.1_g00002.1, Sme2.5_03702.1_g00004.1, Sme2.5_03703.1_g00005.1, Sme2.5_03706.1_g00006.1, Sme2.5_03710.1_g00003.1, Sme2.5_03710.1_g00006.1, Sme2.5_03712.1_g00001.1, Sme2.5_03712.1_g00006.1, Sme2.5_03714.1_g00003.1, Sme2.5_03715.1_g00003.1, Sme2.5_03715.1_g00004.1, Sme2.5_03716.1_g00002.1, Sme2.5_03718.1_g00001.1, Sme2.5_03718.1_g00006.1, Sme2.5_03719.1_g00002.1, Sme2.5_03719.1_g00003.1, Sme2.5_03721.1_g00005.1,
Sme2.5_03726.1_g00006.1, Sme2.5_03729.1_g00002.1, Sme2.5_03730.1_g00006.1, Sme2.5_03732.1_g00003.1, Sme2.5_03744.1_g00001.1, Sme2.5_03752.1_g00002.1, Sme2.5_03752.1_g00004.1, Sme2.5_03753.1_g00001.1, Sme2.5_03753.1_g00003.1, Sme2.5_03755.1_g00005.1, Sme2.5_03758.1_g00001.1, Sme2.5_03766.1_g00005.1, Sme2.5_03768.1_g00002.1, Sme2.5_03771.1_g00004.1, Sme2.5_03772.1_g00008.1, Sme2.5_03773.1_g00007.1, Sme2.5_03774.1_g00001.1, Sme2.5_03775.1_g00002.1, Sme2.5_03778.1_g00001.1, Sme2.5_03779.1_g00004.1, Sme2.5_03781.1_g00001.1, Sme2.5_03783.1_g00003.1, Sme2.5_03786.1_g00005.1, Sme2.5_03788.1_g00003.1, Sme2.5_03789.1_g00001.1,
Sme2.5_03789.1_g00003.1, Sme2.5_03790.1_g00003.1, Sme2.5_03791.1_g00002.1, Sme2.5_03792.1_g00005.1, Sme2.5_03794.1_g00002.1, Sme2.5_03795.1_g00003.1, Sme2.5_03796.1_g00003.1, Sme2.5_03796.1_g00004.1, Sme2.5_03797.1_g00004.1, Sme2.5_03802.1_g00001.1, Sme2.5_03807.1_g00008.1, Sme2.5_03815.1_g00003.1, Sme2.5_03817.1_g00006.1, Sme2.5_03817.1_g00008.1, Sme2.5_03820.1_g00001.1, Sme2.5_03820.1_g00006.1, Sme2.5_03821.1_g00006.1, Sme2.5_03824.1_g00001.1, Sme2.5_03825.1_g00002.1, Sme2.5_03829.1_g00009.1, Sme2.5_03832.1_g00005.1, Sme2.5_03836.1_g00001.1, Sme2.5_03836.1_g00002.1, Sme2.5_03837.1_g00005.1, Sme2.5_03840.1_g00003.1,
Sme2.5_03849.1_g00002.1, Sme2.5_03849.1_g00003.1, Sme2.5_03852.1_g00004.1, Sme2.5_03854.1_g00006.1, Sme2.5_03861.1_g00004.1, Sme2.5_03868.1_g00005.1, Sme2.5_03873.1_g00007.1, Sme2.5_03876.1_g00001.1, Sme2.5_03876.1_g00002.1, Sme2.5_03877.1_g00007.1, Sme2.5_03878.1_g00001.1, Sme2.5_03882.1_g00003.1, Sme2.5_03883.1_g00002.1, Sme2.5_03883.1_g00003.1, Sme2.5_03884.1_g00002.1, Sme2.5_03884.1_g00004.1, Sme2.5_03887.1_g00004.1, Sme2.5_03887.1_g00005.1, Sme2.5_03898.1_g00005.1, Sme2.5_03898.1_g00006.1, Sme2.5_03900.1_g00004.1, Sme2.5_03902.1_g00004.1, Sme2.5_03912.1_g00005.1, Sme2.5_03915.1_g00003.1, Sme2.5_03915.1_g00004.1,
Sme2.5_03915.1_g00006.1, Sme2.5_03921.1_g00005.1, Sme2.5_03922.1_g00005.1, Sme2.5_03926.1_g00003.1, Sme2.5_03928.1_g00001.1, Sme2.5_03928.1_g00004.1, Sme2.5_03930.1_g00004.1, Sme2.5_03930.1_g00007.1, Sme2.5_03938.1_g00002.1, Sme2.5_03943.1_g00003.1, Sme2.5_03945.1_g00010.1, Sme2.5_03951.1_g00002.1, Sme2.5_03953.1_g00007.1, Sme2.5_03955.1_g00004.1, Sme2.5_03957.1_g00004.1, Sme2.5_03958.1_g00001.1, Sme2.5_03959.1_g00004.1, Sme2.5_03964.1_g00004.1, Sme2.5_03966.1_g00001.1, Sme2.5_03969.1_g00003.1, Sme2.5_03969.1_g00004.1, Sme2.5_03969.1_g00005.1, Sme2.5_03970.1_g00008.1, Sme2.5_03973.1_g00006.1, Sme2.5_03975.1_g00002.1,
Sme2.5_03975.1_g00005.1, Sme2.5_03978.1_g00003.1, Sme2.5_03980.1_g00002.1, Sme2.5_03981.1_g00005.1, Sme2.5_03983.1_g00004.1, Sme2.5_03983.1_g00005.1, Sme2.5_03987.1_g00003.1, Sme2.5_03989.1_g00007.1, Sme2.5_03990.1_g00002.1, Sme2.5_03997.1_g00002.1, Sme2.5_03997.1_g00006.1, Sme2.5_03998.1_g00005.1, Sme2.5_03999.1_g00001.1, Sme2.5_03999.1_g00002.1, Sme2.5_04005.1_g00001.1, Sme2.5_04008.1_g00004.1, Sme2.5_04013.1_g00002.1, Sme2.5_04017.1_g00004.1, Sme2.5_04017.1_g00005.1, Sme2.5_04017.1_g00006.1, Sme2.5_04018.1_g00004.1, Sme2.5_04018.1_g00007.1, Sme2.5_04019.1_g00004.1, Sme2.5_04022.1_g00004.1, Sme2.5_04024.1_g00003.1,
Sme2.5_04026.1_g00001.1, Sme2.5_04026.1_g00004.1, Sme2.5_04026.1_g00005.1, Sme2.5_04029.1_g00004.1, Sme2.5_04029.1_g00006.1, Sme2.5_04031.1_g00006.1, Sme2.5_04035.1_g00002.1, Sme2.5_04037.1_g00006.1, Sme2.5_04037.1_g00007.1, Sme2.5_04042.1_g00006.1, Sme2.5_04043.1_g00005.1, Sme2.5_04044.1_g00001.1, Sme2.5_04044.1_g00004.1, Sme2.5_04060.1_g00002.1, Sme2.5_04061.1_g00005.1, Sme2.5_04069.1_g00001.1, Sme2.5_04069.1_g00005.1, Sme2.5_04069.1_g00006.1, Sme2.5_04071.1_g00002.1, Sme2.5_04071.1_g00007.1, Sme2.5_04074.1_g00001.1, Sme2.5_04077.1_g00001.1, Sme2.5_04077.1_g00002.1, Sme2.5_04079.1_g00008.1, Sme2.5_04080.1_g00005.1,
Sme2.5_04082.1_g00007.1, Sme2.5_04088.1_g00004.1, Sme2.5_04089.1_g00004.1, Sme2.5_04094.1_g00004.1, Sme2.5_04097.1_g00004.1, Sme2.5_04098.1_g00009.1, Sme2.5_04102.1_g00009.1, Sme2.5_04102.1_g00014.1, Sme2.5_04102.1_g00015.1, Sme2.5_04102.1_g00019.1, Sme2.5_04107.1_g00002.1, Sme2.5_04108.1_g00004.1, Sme2.5_04109.1_g00002.1, Sme2.5_04110.1_g00007.1, Sme2.5_04113.1_g00005.1, Sme2.5_04114.1_g00001.1, Sme2.5_04116.1_g00005.1, Sme2.5_04121.1_g00007.1, Sme2.5_04123.1_g00003.1, Sme2.5_04124.1_g00002.1, Sme2.5_04141.1_g00001.1, Sme2.5_04142.1_g00001.1, Sme2.5_04143.1_g00001.1, Sme2.5_04145.1_g00004.1, Sme2.5_04148.1_g00001.1,
Sme2.5_04148.1_g00004.1, Sme2.5_04157.1_g00001.1, Sme2.5_04157.1_g00006.1, Sme2.5_04162.1_g00004.1, Sme2.5_04163.1_g00011.1, Sme2.5_04166.1_g00003.1, Sme2.5_04169.1_g00002.1, Sme2.5_04174.1_g00006.1, Sme2.5_04177.1_g00002.1, Sme2.5_04178.1_g00002.1, Sme2.5_04185.1_g00005.1, Sme2.5_04187.1_g00001.1, Sme2.5_04187.1_g00004.1, Sme2.5_04188.1_g00004.1, Sme2.5_04190.1_g00004.1, Sme2.5_04192.1_g00002.1, Sme2.5_04194.1_g00002.1, Sme2.5_04200.1_g00005.1, Sme2.5_04205.1_g00001.1, Sme2.5_04205.1_g00004.1, Sme2.5_04208.1_g00001.1, Sme2.5_04208.1_g00010.1, Sme2.5_04212.1_g00001.1, Sme2.5_04213.1_g00003.1, Sme2.5_04215.1_g00001.1,
Sme2.5_04215.1_g00003.1, Sme2.5_04221.1_g00010.1, Sme2.5_04224.1_g00005.1, Sme2.5_04227.1_g00004.1, Sme2.5_04231.1_g00001.1, Sme2.5_04232.1_g00002.1, Sme2.5_04233.1_g00002.1, Sme2.5_04237.1_g00007.1, Sme2.5_04239.1_g00004.1, Sme2.5_04239.1_g00005.1, Sme2.5_04241.1_g00003.1, Sme2.5_04246.1_g00004.1, Sme2.5_04263.1_g00004.1, Sme2.5_04266.1_g00005.1, Sme2.5_04268.1_g00002.1, Sme2.5_04275.1_g00003.1, Sme2.5_04275.1_g00005.1, Sme2.5_04278.1_g00007.1, Sme2.5_04282.1_g00003.1, Sme2.5_04285.1_g00002.1, Sme2.5_04285.1_g00004.1, Sme2.5_04285.1_g00005.1, Sme2.5_04290.1_g00002.1, Sme2.5_04291.1_g00001.1, Sme2.5_04292.1_g00004.1,
Sme2.5_04295.1_g00008.1, Sme2.5_04301.1_g00004.1, Sme2.5_04303.1_g00002.1, Sme2.5_04303.1_g00003.1, Sme2.5_04303.1_g00004.1, Sme2.5_04307.1_g00007.1, Sme2.5_04307.1_g00008.1, Sme2.5_04308.1_g00003.1, Sme2.5_04309.1_g00001.1, Sme2.5_04309.1_g00004.1, Sme2.5_04311.1_g00006.1, Sme2.5_04312.1_g00001.1, Sme2.5_04312.1_g00002.1, Sme2.5_04312.1_g00005.1, Sme2.5_04318.1_g00004.1, Sme2.5_04319.1_g00003.1, Sme2.5_04319.1_g00004.1, Sme2.5_04320.1_g00002.1, Sme2.5_04320.1_g00003.1, Sme2.5_04323.1_g00008.1, Sme2.5_04324.1_g00003.1, Sme2.5_04325.1_g00004.1, Sme2.5_04329.1_g00001.1, Sme2.5_04329.1_g00004.1, Sme2.5_04332.1_g00004.1,
Sme2.5_04332.1_g00007.1, Sme2.5_04335.1_g00006.1, Sme2.5_04337.1_g00003.1, Sme2.5_04345.1_g00002.1, Sme2.5_04350.1_g00001.1, Sme2.5_04354.1_g00002.1, Sme2.5_04356.1_g00003.1, Sme2.5_04356.1_g00006.1, Sme2.5_04358.1_g00002.1, Sme2.5_04358.1_g00006.1, Sme2.5_04359.1_g00004.1, Sme2.5_04360.1_g00003.1, Sme2.5_04363.1_g00004.1, Sme2.5_04364.1_g00005.1, Sme2.5_04366.1_g00001.1, Sme2.5_04368.1_g00003.1, Sme2.5_04368.1_g00004.1, Sme2.5_04368.1_g00005.1, Sme2.5_04375.1_g00002.1, Sme2.5_04375.1_g00011.1, Sme2.5_04375.1_g00012.1, Sme2.5_04379.1_g00005.1, Sme2.5_04387.1_g00009.1, Sme2.5_04394.1_g00001.1, Sme2.5_04394.1_g00004.1
